Glycerolipid metabolism - Triplophysa rosa
KEGG pathway tros00561
Organism: Triplophysa rosa (Eukaryotes > Animals > Fishes > Cypriniformes)
Derived from the reference map by orthology, which does not show that the pathway is active here.
Class: Metabolism > Lipid metabolism

[Triacylglycerol biosynthesis (module M00089, complete in this genome)]
1. sn-Glycerol 3-phosphate => 1-Acyl-sn-glycerol 3-phosphate. sn-Glycerol 3-phosphate + Acyl-CoA <=> 1-Acyl-sn-glycerol 3-phosphate + CoA (R00851, EC 2.3.1.15). Catalysed by glycerol-3-phosphate O-acyltransferase 1/2: gpat2 (130567638), gpam (130569155); glycerol-3-phosphate O-acyltransferase 3/4: gpat3 (130570220), gpat4 (130545827), 130568372, agpat9l (130550684).
2. 1-Acyl-sn-glycerol 3-phosphate => Phosphatidate. Phosphatidate + CoA <=> 1-Acyl-sn-glycerol 3-phosphate + Acyl-CoA (R02241, EC 2.3.1.51). Catalysed by lysophosphatidate acyltransferase: agpat2 (130570046); lysocardiolipin and lysophospholipid acyltransferase: lclat1 (130550895); lysophospholipid acyltransferase 1/2: mboat1 (130558246), mboat2a (130559950), mboat2b (130566287); lysophosphatidic acid acyltransferase / lysophosphatidylinositol acyltransferase: agpat4 (130558835), agpat3 (130553288); lysophosphatidiate acyltransferase: agpat5 (130558888).
3. Phosphatidate => 1,2-Diacyl-sn-glycerol. Phosphatidate + H2O <=> 1,2-Diacyl-sn-glycerol + Orthophosphate (R02239, EC 3.1.3.4). Catalysed by phospholipid phosphatase: plpp1a (130545771), plpp2a (130553793), 130553878, plpp3 (130565614), ppap2d (130561850), plpp2b (130549252), plpp1b (130568043); phosphatidate phosphatase LPIN: 130558166, lpin1a (130559848), lpin1b (130566214), lpin2 (130555130), zgc:123305 (130556714); diacylglycerol diphosphate phosphatase / phosphatidate phosphatase: plpp5 (130546555), 130550904.
4. 1,2-Diacyl-sn-glycerol => Triacylglycerol. Triacylglycerol + CoA <=> 1,2-Diacyl-sn-glycerol + Acyl-CoA (R02251, EC 2.3.1.20). Catalysed by diacylglycerol O-acyltransferase 1: dgat1b (130558285), dgat1a (130567201); diacylglycerol O-acyltransferase 2: dgat2 (130546045), mogat3b (130570796).

[Acylglycerol degradation (module M00098, complete in this genome)]
1. Triacylglycerol => 1,2-Diacyl-sn-glycerol. Triacylglycerol + H2O <=> 1,2-Diacyl-sn-glycerol + Fatty acid (R02250, EC 3.1.1.3). Catalysed by bile salt-stimulated lipase: cel.2 (130570564); patatin-like phospholipase domain-containing protein 3: 130552214, pnpla3 (130547535); patatin-like phospholipase domain-containing protein 2: pnpla2 (130551794); hepatic triacylglycerol lipase: 130551633; endothelial lipase: lipg (130567988).
2. 1,2-Diacyl-sn-glycerol => 1-Acylglycerol. 1,2-Diacyl-sn-glycerol + H2O <=> 1-Acylglycerol + Fatty acid (R02687, EC 3.1.1.3). Catalysed by bile salt-stimulated lipase: cel.2; patatin-like phospholipase domain-containing protein 3: 130552214, pnpla3; patatin-like phospholipase domain-containing protein 2: pnpla2; hepatic triacylglycerol lipase: 130551633; endothelial lipase: lipg.
3. 1-Acylglycerol => Glycerol. 1-Acylglycerol + H2O <=> Glycerol + Fatty acid (R01351, EC 3.1.1.23). Catalysed by acylglycerol lipase: mgll (130567865); abhydrolase domain-containing protein 16A: abhd16a (130558458).

[Further reactions]
Glycerol => sn-Glycerol 3-phosphate. ATP + Glycerol <=> ADP + sn-Glycerol 3-phosphate (R00847, EC 2.7.1.30). Catalysed by glycerol kinase: gk (130552573).
1-Acylglycerol => 1-Acyl-sn-glycerol 3-phosphate. ATP + 1-Acylglycerol <=> ADP + 1-Acyl-sn-glycerol 3-phosphate (R02757, EC 2.7.1.94). Catalysed by acylglycerol kinase: agk (130563045).
1-Acylglycerol => 1,2-Diacyl-sn-glycerol. Acyl-CoA + 1-Acylglycerol <=> CoA + 1,2-Diacyl-sn-glycerol (R03755, EC 2.3.1.22). Catalysed by 2-acylglycerol O-acyltransferase 2: mogat3a (130545244), mogat2 (130546266).
1,2-Diacyl-sn-glycerol => Phosphatidate. ATP + 1,2-Diacyl-sn-glycerol <=> ADP + Phosphatidate (R02240, EC 2.7.1.107). Catalysed by diacylglycerol kinase (ATP): 130563665, dgkzb (130552140), 130564585, si:dkey-172j4.3 (130545578), 130565278, dgkaa (130572044), dgki (130547667), dgkg (130556098), dgkh (130556192), dgkza (130562058), dgke (130557046).
Digalactosyl-diacylglycerol => 1,2-Diacyl-3-beta-D-galactosyl-sn-glycerol. Digalactosyl-diacylglycerol + H2O <=> 1,2-Diacyl-3-beta-D-galactosyl-sn-glycerol + D-Galactose (R04470, EC 3.2.1.22). Catalysed by alpha-galactosidase: gla (130563445).
Triacylglycerol => Fatty acid + 1,2-Diacyl-sn-glycerol. Glycerol + Fatty acid <=> Triacylglycerol (R01350, EC 3.1.1.34). Catalysed by lipoprotein lipase: lplb (130554017), lpla (130548347), lpl2a (130548348).
1-Acylglycerol => 1,2-Diacyl-sn-glycerol. 2,3-Dehydroacyl-CoA + 1-Acylglycerol <=> CoA + 1,2-Diacyl-sn-glycerol (R03756, EC 2.3.1.22). Catalysed by 2-acylglycerol O-acyltransferase 2: mogat3a, mogat2.
Glycerone => Glycerone phosphate. ATP + Glycerone <=> ADP + Glycerone phosphate (R01011, EC 2.7.1.29). Catalysed by triose/dihydroxyacetone kinase / FAD-AMP lyase (cyclizing): tkfc (130561256).
Glycerol <=> D-Glyceraldehyde. Glycerol + NAD+ <=> D-Glyceraldehyde + NADH + H+ (R01036, EC 1.1.1.21). Catalysed by aldehyde reductase: akr1b1.2 (130547577).
D-Glyceraldehyde <=> D-Glycerate. D-Glyceraldehyde + NAD+ + H2O <=> D-Glycerate + NADH + H+ (R01752, EC 1.2.1.3). Catalysed by aldehyde dehydrogenase (NAD+): aldh3a2a (130564399), aldh3a2b (130570191), 130570254, aldh3a1 (130564790), 130553804, aldh16a1 (130561684), 130562496, 130568833; aldehyde dehydrogenase family 9 member A1: aldh9a1b (130554689), 130568025; aldehyde dehydrogenase family 7 member A1: aldh7a1 (130545763).
D-Glycerate => 2-Phospho-D-glycerate. D-Glycerate + ATP <=> 2-Phospho-D-glycerate + ADP (R08572, EC 2.7.1.165). Catalysed by glycerate 2-kinase: glyctk (130556757).
Glycerol <=> D-Glyceraldehyde. Glycerol + NADP+ <=> D-Glyceraldehyde + NADPH + H+ (R01041, EC 1.1.1.2, 1.1.1.21). Catalysed by alcohol dehydrogenase (NADP+): akr1a1a (130563705), akr1a1b (130557052); aldehyde reductase: akr1b1.2.

[Compounds on the reference map, across all species]
UDP-glucose; Acyl-CoA; sn-Glycerol 3-phosphate; D-Glucose 1-phosphate; Glycerone phosphate; Glycerol; Fatty acid; Acyl-[acyl-carrier protein]; Glycerone; 3-Phospho-D-glycerate; D-Glycerate; Phosphatidate; Triacylglycerol; D-Glyceraldehyde; 2-Phospho-D-glycerate; 1,2-Diacyl-sn-glycerol; 1-Acyl-sn-glycerol 3-phosphate; 3-Hydroxypropanal; 1-Acylglycerol; Acyl phosphate; Propane-1,3-diol; 1,2-Diacyl-3-beta-D-galactosyl-sn-glycerol; 3-D-Glucosyl-1,2-diacylglycerol; 2-Acyl-3-O-(beta-D-galactosyl)-sn-glycerol; 1,2-Diacyl-3-[3-(alpha-D-N-acetylneuraminyl)-beta-D-galactosyl]-sn-glycerol; 3-beta-D-Galactosyl-sn-glycerol; Digalactosyl-diacylglycerol; Acyl1-monogalactosyl-diacylglycerol; Diglucosyldiacylglycerol; Glycerophosphoglycoglycerolipid; Lipoteichoic acid; 1,2-Diacyl-3-alpha-D-glucosyl-sn-glycerol; alpha-Kojibiosyldiacylglycerol; UDP-6-sulfoquinovose; Sulfoquinovosyldiacylglycerol; Glycerophosphoglycoglycerolipid; Lipoteichoic acid; 1,2-Diacyl-3-O-[beta-D-galactosyl-(1->6)-beta-D-galactosyl]-sn-glycerol

[Modules complete in this genome]
Acylglycerol degradation (M00098)
Triacylglycerol biosynthesis (M00089)

[Related pathways]
Glycolysis / Gluconeogenesis; Fatty acid degradation; Glycerophospholipid metabolism
